GFM1: predicted functional interactions
Reactome functional interaction network. Organism: Homo sapiens.

GFM1 has a predicted functional interaction (classifier score) with AARS2 (0.91), EARS2 (0.91), GATB (0.92), GSPT1 (0.88), GUF1 (0.93), LARS2 (0.90), METTL17 (0.95), MRRF (0.92), MTFMT (0.89), MTIF2 (0.95), MTIF3 (0.89), MTRF1 (0.90), MTRF1L (0.94), QRSL1 (0.94), TSFM (0.94), TUFM (0.98), YARS2 (0.91).